Organism: Marchantia polymorpha
Source: MapMan bin assignment (MapMan store resource 538)

Genes assigned to this bin (1):
- mapoly0040s0097

MapMan bin: Cell wall organisation > pectin > modification and degradation > pectin acetylation > polysaccharide O-acetyltransferase (TBR)
Identifier: 21.3.5.4.2
Parent bin: Cell wall organisation > pectin > modification and degradation > pectin acetylation
